Organism: Chinchilla lanigera
Source: Rat Genome Database Pathway Ontology annotations
Evidence codes: ISO sequence orthology

Genes annotated directly (1):
- Dpys (dihydropyrimidinase): ISO PMID:8307005

Pathway: pyrimidine degradation pathway
Those enzymatic reactions involved in the degradation of pyrimidines.
Identifier: PW:0000864
Parent terms: is a pyrimidine metabolic pathway
